Pathway: Phenylalanine, tyrosine and tryptophan biosynthesis - Cupriavidus necator N-1
KEGG pathway cnc00400
Organism: Cupriavidus necator N-1 (Prokaryotes > Bacteria > Betaproteobacteria > Cupriavidus)
Derived from the reference map by orthology, which does not show that the pathway is active here.
Class: Metabolism > Amino acid metabolism

[Shikimate pathway, phosphoenolpyruvate + erythrose-4P => chorismate (module M00022, complete in this genome)]
(1) Phosphoenolpyruvate + D-Erythrose 4-phosphate => 2-Dehydro-3-deoxy-D-arabino-heptonate 7-phosphate. Phosphoenolpyruvate + D-Erythrose 4-phosphate + H2O <=> 2-Dehydro-3-deoxy-D-arabino-heptonate 7-phosphate + Orthophosphate (R01826, EC 2.5.1.54). Catalysed by 3-deoxy-7-phosphoheptulonate synthase: aroG (CNE_1c10650), aroG (CNE_2c10330).
(2) 2-Dehydro-3-deoxy-D-arabino-heptonate 7-phosphate => 3-Dehydroquinate. 2-Dehydro-3-deoxy-D-arabino-heptonate 7-phosphate <=> 3-Dehydroquinate + Orthophosphate (R03083, EC 4.2.3.4). Catalysed by 3-dehydroquinate synthase: aroB (CNE_1c33750).
(3) 3-Dehydroquinate <=> 3-Dehydroshikimate. 3-Dehydroquinate <=> 3-Dehydroshikimate + H2O (R03084, EC 4.2.1.10). Catalysed by 3-dehydroquinate dehydratase II: aroQ (CNE_1c31260), aroQ (CNE_2c18200).
(4) 3-Dehydroshikimate <=> Shikimate. Shikimate + NADP+ <=> 3-Dehydroshikimate + NADPH + H+ (R02413, EC 1.1.1.25). Catalysed by shikimate dehydrogenase: aroE (CNE_1c31170), aroE1 (CNE_2c17550).
(5) Shikimate => Shikimate 3-phosphate. ATP + Shikimate <=> ADP + Shikimate 3-phosphate (R02412, EC 2.7.1.71). Catalysed by shikimate kinase: aroK2 (CNE_1c33760).
(6) Shikimate 3-phosphate <=> 5-O-(1-Carboxyvinyl)-3-phosphoshikimate. Phosphoenolpyruvate + Shikimate 3-phosphate <=> Orthophosphate + 5-O-(1-Carboxyvinyl)-3-phosphoshikimate (R03460, EC 2.5.1.19). Catalysed by 3-phosphoshikimate 1-carboxyvinyltransferase: aroA (CNE_1c08070).
(7) 5-O-(1-Carboxyvinyl)-3-phosphoshikimate => Chorismate. 5-O-(1-Carboxyvinyl)-3-phosphoshikimate <=> Chorismate + Orthophosphate (R01714, EC 4.2.3.5). Catalysed by chorismate synthase: aroC (CNE_1c13030).

[Tryptophan biosynthesis, chorismate => tryptophan (module M00023, complete in this genome)]
(1) Chorismate => Anthranilate. Chorismate + Ammonia <=> Anthranilate + Pyruvate + H2O (R00985, EC 4.1.3.27). Catalysed by anthranilate synthase component I: trpE (CNE_1c32560); anthranilate synthase component II: trpG (CNE_1c32570). Alternatively: Chorismate + L-Glutamine <=> Anthranilate + Pyruvate + L-Glutamate (R00986, EC 4.1.3.27). Catalysed by anthranilate synthase component I: trpE; anthranilate synthase component II: trpG.
(2) Anthranilate <=> N-(5-Phospho-D-ribosyl)anthranilate. N-(5-Phospho-D-ribosyl)anthranilate + Diphosphate <=> Anthranilate + 5-Phospho-alpha-D-ribose 1-diphosphate (R01073, EC 2.4.2.18). Catalysed by anthranilate phosphoribosyltransferase: trpD2 (CNE_1c32580).
(3) N-(5-Phospho-D-ribosyl)anthranilate <=> 1-(2-Carboxyphenylamino)-1-deoxy-D-ribulose 5-phosphate (R03509, EC 5.3.1.24). Catalysed by phosphoribosylanthranilate isomerase: trpF (CNE_1c24970).
(4) 1-(2-Carboxyphenylamino)-1-deoxy-D-ribulose 5-phosphate <=> Indoleglycerol phosphate. 1-(2-Carboxyphenylamino)-1-deoxy-D-ribulose 5-phosphate <=> Indoleglycerol phosphate + CO2 + H2O (R03508, EC 4.1.1.48). Catalysed by indole-3-glycerol phosphate synthase: trpC (CNE_1c32590).
(5) Indoleglycerol phosphate <=> L-Tryptophan. L-Serine + Indoleglycerol phosphate <=> L-Tryptophan + D-Glyceraldehyde 3-phosphate + H2O (R02722, EC 4.2.1.20). Catalysed by tryptophan synthase alpha chain: trpA (CNE_1c24940); tryptophan synthase beta chain: trpB (CNE_1c24960).

[Phenylalanine biosynthesis, chorismate => phenylpyruvate => phenylalanine (module M00024, complete in this genome)]
(1) Chorismate <=> Prephenate (R01715, EC 5.4.99.5). Catalysed by chorismate mutase / prephenate dehydratase: pheA (CNE_1c08040).
(2) Prephenate => Phenylpyruvate. Prephenate <=> Phenylpyruvate + H2O + CO2 (R01373, EC 4.2.1.51, 4.2.1.91). Catalysed by cyclohexadienyl dehydratase: pheC (CNE_1c17390); chorismate mutase / prephenate dehydratase: pheA.
(3) Phenylpyruvate <=> L-Phenylalanine. L-Phenylalanine + 2-Oxoglutarate <=> Phenylpyruvate + L-Glutamate (R00694, EC 2.6.1.1, 2.6.1.57, 2.6.1.9). Catalysed by aspartate aminotransferase: aatB (CNE_BB1p10300), aatA1 (CNE_BB1p00650), aatA2 (CNE_BB1p09670); histidinol-phosphate aminotransferase: hisC1 (CNE_1c08050), hisC2 (CNE_1c33560); aromatic-amino-acid transaminase: tyrB (CNE_1c10930), tyrB (CNE_2c10400).

[Tyrosine biosynthesis, chorismate => HPP => tyrosine (module M00025, complete in this genome)]
(1) Chorismate <=> Prephenate. Reaction R01715 (pheA), as in step 1 of module M00024.
(2) Prephenate <=> 3-(4-Hydroxyphenyl)pyruvate. Prephenate + NAD+ <=> 3-(4-Hydroxyphenyl)pyruvate + CO2 + NADH + H+ (R01728, EC 1.3.1.12). Catalysed by prephenate dehydrogenase: tyrA (CNE_1c08060).
(3) 3-(4-Hydroxyphenyl)pyruvate <=> L-Tyrosine. L-Tyrosine + 2-Oxoglutarate <=> 3-(4-Hydroxyphenyl)pyruvate + L-Glutamate (R00734, EC 2.6.1.1, 2.6.1.57, 2.6.1.9). Catalysed by aspartate aminotransferase: aatB, aatA1, aatA2; histidinol-phosphate aminotransferase: hisC1, hisC2; aromatic-amino-acid transaminase: tyrB.

[Further reactions]
- Prephenate => L-Arogenate. Oxaloacetate + L-Arogenate <=> L-Aspartate + Prephenate (R01731, EC 2.6.1.57). Catalysed by aromatic-amino-acid transaminase: tyrB.
- L-Arogenate => L-Phenylalanine. L-Arogenate <=> L-Phenylalanine + H2O + CO2 (R00691, EC 4.2.1.51, 4.2.1.91). Catalysed by cyclohexadienyl dehydratase: pheC; chorismate mutase / prephenate dehydratase: pheA.
- 3-Dehydroshikimate => 3,4-Dihydroxybenzoate. 3-Dehydroshikimate <=> 3,4-Dihydroxybenzoate + H2O (R01627, EC 4.2.1.118). Catalysed by 3-dehydroshikimate dehydratase: CNE_2c18170.
- Indoleglycerol phosphate <=> Indole. Indoleglycerol phosphate <=> Indole + D-Glyceraldehyde 3-phosphate (R02340, EC 4.2.1.20). Catalysed by tryptophan synthase alpha chain: trpA; tryptophan synthase beta chain: trpB.
- Indole => L-Tryptophan. L-Serine + Indole <=> L-Tryptophan + H2O (R00674, EC 4.2.1.20). Catalysed by tryptophan synthase alpha chain: trpA; tryptophan synthase beta chain: trpB.
- L-Phenylalanine => L-Tyrosine. Tetrahydrobiopterin + L-Phenylalanine + Oxygen <=> Dihydrobiopterin + L-Tyrosine + H2O (R01795, EC 1.14.16.1). Catalysed by phenylalanine-4-hydroxylase: phhA (CNE_1c36300).

[Modules complete in this genome]
- Shikimate pathway, phosphoenolpyruvate + erythrose-4P => chorismate (M00022)
- Tryptophan biosynthesis, chorismate => tryptophan (M00023)
- Phenylalanine biosynthesis, chorismate => phenylpyruvate => phenylalanine (M00024)
- Tyrosine biosynthesis, chorismate => HPP => tyrosine (M00025)
